Lysine biosynthesis in Pyrococcus abyssi GE5
Subsystem of KBase model GCF_000195935.2, a genome-scale metabolic model of Pyrococcus abyssi GE5. It holds 8 reactions and 3 genes.
The model file names no subsystems; reactions are grouped by the subsystem or pathway that their identifiers have in BiGG, VMH, KEGG or MetaCyc, so a group may be only a fragment of its pathway.

1. rxn03012, EC 3.5.99.-
   L-2-Amino-6-oxopimelate => H2O + H+ + tetrahydrodipicolinate  (cytosol)

2. Homoisocitrate hydro-lyase, EC 4.2.1.114, 4.2.1.36
   Homoisocitrate <=> H2O + cis-Homoaconitate  (cytosol)
   Genes: PAB_RS02325 or PAB_RS02320

3. 2-Hydroxybutane-1,2,4-tricarboxylate hydro-lyase, EC 4.2.1.114
   Homocitrate <=> H2O + cis-Homoaconitate  (cytosol)
   Genes: PAB_RS02325 or PAB_RS02320

4. acetyl-CoA:2-oxoglutarate C-acetyltransferase (thioester-hydrolysing, carboxymethyl forming), EC 2.3.3.14, 4.1.3.21
   H2O + Acetyl-CoA + 2-Oxoglutarate => CoA + H+ + Homocitrate  (cytosol)
   Genes: PAB_RS02315

5. meso-2,6-diaminoheptanedioate carboxy-lyase (L-lysine-forming), EC 4.1.1.20
   H+ + meso-2,6-Diaminopimelate => CO2 + L-Lysine  (cytosol)

6. UDP-N-acetylmuramoyl-L-alanyl-D-glutamate:(L)-meso-2,6-diaminoheptanedioate gamma-ligase (ADP-forming), EC 6.3.2.13
   ATP + meso-2,6-Diaminopimelate + UDP-N-acetylmuramoyl-L-alanyl-D-glutamate => ADP + Phosphate + H+ + UDP-N-acetylmuramoyl-L-alanyl-D-gamma-glutamyl-meso-2-6-diaminopimelate  (cytosol)

7. UDP-N-acetylmuramoyl-L-alanyl-D-glutamyl-meso-2,6-diaminoheptanedioate:D-alanyl-D-alanine ligase(ADP-forming), EC 6.3.2.10, 6.3.2.15
   ATP + Ala-Ala + UDP-N-acetylmuramoyl-L-alanyl-D-gamma-glutamyl-meso-2-6-diaminopimelate => ADP + Phosphate + H+ + UDP-N-acetylmuramoyl-L-alanyl-D-glutamyl-6-carboxy-L-lysyl-D-alanyl- D-alanine  (cytosol)

8. 2,3,4,5-Tetrahydrodipicolinate:NADP+ oxidoreductase, EC 1.3.1.26
   NADPH + H+ + Dihydrodipicolinate => NADP + tetrahydrodipicolinate  (cytosol)